Pathway: Sulfur relay system - Pseudomonas nitroreducens
KEGG pathway pnt04122
Organism: Pseudomonas nitroreducens (Prokaryotes > Bacteria > other Gammaproteobacteria > Pseudomonas)
The steps and any description are KEGG's general ones. This genome's genes are matched to them by orthology.
Class: Genetic Information Processing > Folding, sorting and degradation

Interactions and regulation (reference wiring, genes placed by orthology)
  Key: -> activation, -| inhibition, => induced expression, =| repressed expression, --- binding, -+- dissociation, ..> indirect effect, -/- lost interaction, ... state change.
  G5B91_25455 [iscS] -> G5B91_19315 [TST]/G5B91_23630 [TST]/G5B91_29490 [TST]
  G5B91_25455 [iscS] -> tusA/G5B91_24430 [tusA]
  tusA/G5B91_24430 [tusA] -> tusD
  tusD -> tusC; G5B91_18195 [tusE]
  G5B91_18195 [tusE] -> mnmA (binding/association)
  G5B91_20230 [moaD]/G5B91_26140 [moaD] --- G5B91_27130 [moeB]
  G5B91_20230 [moaD]/G5B91_26140 [moaD] -> moaE
  G5B91_25455 [iscS] -> G5B91_27130 [moeB]
  dsrH -> tusC
  G5B91_25455 [iscS] -> thiI

Genes
  G5B91_25455: IscS subfamily cysteine desulfurase [K04487; EC 2.8.1.7]
  G5B91_19315: sulfurtransferase [K01011; EC 2.8.1.1, 2.8.1.2]
  G5B91_23630: sulfurtransferase [K01011; EC 2.8.1.1, 2.8.1.2]
  G5B91_29490: sulfurtransferase [K01011; EC 2.8.1.1, 2.8.1.2]
  tusA (G5B91_20275): sulfurtransferase TusA [K04085; EC 2.8.1.-]
  G5B91_24430: sulfurtransferase TusA family protein [K04085; EC 2.8.1.-]
  dsrH (G5B91_18190): sulfurtransferase complex subunit TusB [K07237]
  tusC (G5B91_18185): sulfurtransferase complex subunit TusC [K07236]
  tusD (G5B91_18180): sulfurtransferase complex subunit TusD [K07235; EC 2.8.1.-]
  [EC:2.8.1.-]
  G5B91_18195: TusE/DsrC/DsvC family sulfur relay protein [K11179; EC 2.8.1.-]
  mnmA (G5B91_18290): tRNA 2-thiouridine(34) synthase MnmA [K00566; EC 2.8.1.13]
  moaE (G5B91_26135): molybdopterin synthase catalytic subunit MoaE [K03635; EC 2.8.1.12]
  moaA (G5B91_10675): GTP 3',8-cyclase MoaA [K03639; EC 4.1.99.22]
  G5B91_21760: radical SAM protein [K03639; EC 4.1.99.22]
  moaA (G5B91_26055): GTP 3',8-cyclase MoaA [K03639; EC 4.1.99.22]
  G5B91_34845: radical SAM protein [K03639; EC 4.1.99.22]
  G5B91_20230: MoaD/ThiS family protein [K03636]
  G5B91_26140: MoaD/ThiS family protein [K03636]
  G5B91_27130: molybdopterin-synthase adenylyltransferase MoeB [K21029; EC 2.7.7.80]
  moaC (G5B91_26145): cyclic pyranopterin monophosphate synthase MoaC [K03637; EC 4.6.1.17]
  moaB (G5B91_22105): molybdenum cofactor biosynthesis protein [K03638; EC 2.7.7.75]
  moaB (G5B91_26130): molybdenum cofactor biosynthesis protein [K03638; EC 2.7.7.75]
  thiI (G5B91_30255): tRNA 4-thiouridine(8) synthase ThiI [K03151; EC 2.8.1.4]
  thiS (G5B91_02275): sulfur carrier protein ThiS [K03154]
